Phosphatidylethanolamine biosynthesis in Parapontixanthobacter aurantiacus

Class: Phospholipid metabolism. Proteins placed by automatic annotation (unreviewed entries).

Sub-pathway: phosphatidylethanolamine from CDP-diacylglycerol
Step 2 of 2: phosphatidylserine decarboxylase (EC 4.1.1.65). Genes: psd (GRI38_02800, A0A844ZAY3), psd (GRI38_13750, A0A844ZIK0)
  a 1,2-diacyl-sn-glycero-3-phospho-L-serine + H(+) = a 1,2-diacyl-sn-glycero-3-phosphoethanolamine + CO2 [RHEA:20828]
